Acetyl-CoA biosynthesis in Flavobacterium rivuli WB 3.3-2 = DSM 21788

Class: Metabolic intermediate biosynthesis. Proteins placed by automatic annotation (unreviewed entries).

Sub-pathway: acetyl-CoA from acetate
Step 1 of 2: acetate kinase (EC 2.7.2.1). Genes: ackA (Q765_19330, A0A0A2M983)
  acetate + ATP = acetyl phosphate + ADP [RHEA:11352]
Step 2 of 2: phosphate acetyltransferase (EC 2.3.1.8). Genes: Q765_19335 (A0A0A2LZU6)
  acetyl-CoA + phosphate = acetyl phosphate + CoA [RHEA:19521]
